# Coenzyme metabolism > FMN/FAD biosynthesis > bifunctional GTP cyclohydrolase II (RibA) and DHBP synthase (RibB)

Organism: Oryza sativa ssp. japonica
Source: MapMan bin assignment (PLAZA 5.0)

Genes assigned to this bin (2):
- LOC4329733 (probable bifunctional riboflavin biosynthesis protein RIBA 2, chloroplastic)
- LOC9270160 (probable bifunctional riboflavin biosynthesis protein RIBA 1, chloroplastic)

Identifier: 7.10.3
Parent bin: Coenzyme metabolism > FMN/FAD biosynthesis
